Solyc00g024680.1 targets (part 2 of 2)
Solanum lycopersicum, PlantRegMap

Method: promoter scan with the factor's binding motif, no further support

Genes with the motif in their promoter, continued:
Solyc05g053440.2, Solyc05g053640.1, Solyc05g053800.2, Solyc05g053810.2, Solyc05g054060.2, Solyc05g054190.2, Solyc05g054290.1, Solyc05g054400.2, Solyc05g054530.1, Solyc05g054830.2, Solyc05g054950.2, Solyc05g054970.2, Solyc05g055110.2, Solyc05g055170.2, Solyc05g055200.2, Solyc05g055450.2, Solyc05g055690.1, Solyc05g055800.2, Solyc05g055810.2, Solyc05g056110.2, Solyc05g056140.2, Solyc05g056320.2, Solyc05g056400.2, Solyc06g005140.2, Solyc06g005720.2,
Solyc06g005850.2, Solyc06g005910.2, Solyc06g006110.2, Solyc06g007240.2, Solyc06g007330.2, Solyc06g007440.2, Solyc06g007470.2, Solyc06g007750.1, Solyc06g008040.2, Solyc06g008220.2, Solyc06g008290.2, Solyc06g008320.2, Solyc06g008370.2, Solyc06g008480.1, Solyc06g008540.1, Solyc06g008570.1, Solyc06g008750.1, Solyc06g009530.2, Solyc06g009550.2, Solyc06g010020.1, Solyc06g011320.1, Solyc06g016760.1, Solyc06g033800.1, Solyc06g033810.1, Solyc06g033820.1,
Solyc06g033880.1, Solyc06g033970.1, Solyc06g033980.2, Solyc06g034140.1, Solyc06g034410.2, Solyc06g035670.1, Solyc06g035800.1, Solyc06g035820.1, Solyc06g036090.1, Solyc06g036100.2, Solyc06g036590.1, Solyc06g036820.1, Solyc06g048530.2, Solyc06g048620.2, Solyc06g048800.1, Solyc06g048950.2, Solyc06g048960.2, Solyc06g050570.1, Solyc06g050980.2, Solyc06g051280.1, Solyc06g051390.2, Solyc06g051630.2, Solyc06g052010.1, Solyc06g052090.1, Solyc06g052100.1,
Solyc06g052130.1, Solyc06g052140.1, Solyc06g053490.2, Solyc06g053570.2, Solyc06g054320.1, Solyc06g054410.2, Solyc06g054590.2, Solyc06g059750.2, Solyc06g059870.1, Solyc06g060160.1, Solyc06g060480.1, Solyc06g060630.1, Solyc06g060820.1, Solyc06g060850.2, Solyc06g061040.2, Solyc06g061100.2, Solyc06g061110.1, Solyc06g061230.2, Solyc06g061240.2, Solyc06g061280.2, Solyc06g062990.1, Solyc06g063030.2, Solyc06g063380.1, Solyc06g064490.2, Solyc06g064540.1,
Solyc06g064870.2, Solyc06g064980.2, Solyc06g065160.1, Solyc06g065340.1, Solyc06g065370.2, Solyc06g065400.2, Solyc06g066220.1, Solyc06g066340.2, Solyc06g066360.1, Solyc06g066420.2, Solyc06g066580.2, Solyc06g066680.2, Solyc06g066710.1, Solyc06g066770.1, Solyc06g068590.2, Solyc06g069300.1, Solyc06g069440.2, Solyc06g069530.2, Solyc06g069800.1, Solyc06g069900.2, Solyc06g071150.2, Solyc06g071210.2, Solyc06g071610.1, Solyc06g071780.2, Solyc06g071810.1,
Solyc06g071990.2, Solyc06g072010.1, Solyc06g072110.2, Solyc06g072220.1, Solyc06g072280.2, Solyc06g072490.2, Solyc06g072970.2, Solyc06g073380.2, Solyc06g073500.2, Solyc06g073760.2, Solyc06g074070.2, Solyc06g074220.2, Solyc06g074670.2, Solyc06g074700.2, Solyc06g074990.1, Solyc06g075120.1, Solyc06g075140.2, Solyc06g076270.2, Solyc06g076390.2, Solyc06g076590.2, Solyc06g076980.2, Solyc06g081980.1, Solyc06g082070.2, Solyc06g082200.2, Solyc06g082240.2,
Solyc06g082290.2, Solyc06g082720.1, Solyc06g082840.2, Solyc06g082860.2, Solyc06g083040.2, Solyc06g083090.2, Solyc06g084150.2, Solyc06g084440.2, Solyc06g084580.1, Solyc07g005000.2, Solyc07g005200.2, Solyc07g005280.2, Solyc07g005640.2, Solyc07g005670.1, Solyc07g005680.2, Solyc07g005690.2, Solyc07g005940.2, Solyc07g005960.2, Solyc07g006030.2, Solyc07g006780.2, Solyc07g006820.2, Solyc07g007430.2, Solyc07g007810.2, Solyc07g007860.1, Solyc07g007900.1,
Solyc07g007980.2, Solyc07g008140.2, Solyc07g008190.2, Solyc07g008290.2, Solyc07g008360.1, Solyc07g008520.2, Solyc07g009190.1, Solyc07g015840.1, Solyc07g016140.1, Solyc07g017290.2, Solyc07g017430.2, Solyc07g017510.2, Solyc07g017930.1, Solyc07g019550.1, Solyc07g019590.1, Solyc07g019670.2, Solyc07g020740.1, Solyc07g020780.1, Solyc07g021550.2, Solyc07g021590.1, Solyc07g021710.2, Solyc07g024080.1, Solyc07g025120.1, Solyc07g025370.2, Solyc07g026530.1,
Solyc07g032510.2, Solyc07g032540.1, Solyc07g038140.1, Solyc07g039310.1, Solyc07g039550.2, Solyc07g039650.1, Solyc07g039660.1, Solyc07g040710.2, Solyc07g040720.2, Solyc07g041610.1, Solyc07g042500.2, Solyc07g042580.2, Solyc07g042920.1, Solyc07g043060.1, Solyc07g043620.2, Solyc07g044750.2, Solyc07g045140.2, Solyc07g045160.2, Solyc07g045220.2, Solyc07g045430.2, Solyc07g045450.1, Solyc07g047980.1, Solyc07g049390.1, Solyc07g049400.1, Solyc07g051870.1,
Solyc07g051880.1, Solyc07g052370.2, Solyc07g052600.2, Solyc07g052680.1, Solyc07g052810.1, Solyc07g053170.2, Solyc07g053950.1, Solyc07g054110.2, Solyc07g054250.2, Solyc07g054280.1, Solyc07g054420.2, Solyc07g054500.2, Solyc07g054560.1, Solyc07g054990.1, Solyc07g055470.2, Solyc07g055630.2, Solyc07g055780.2, Solyc07g056260.2, Solyc07g056310.2, Solyc07g056340.2, Solyc07g056620.1, Solyc07g062030.2, Solyc07g062200.1, Solyc07g062210.2, Solyc07g062510.2,
Solyc07g063030.1, Solyc07g063130.2, Solyc07g063360.1, Solyc07g063560.2, Solyc07g063610.2, Solyc07g063750.2, Solyc07g064100.1, Solyc07g064750.1, Solyc07g064980.2, Solyc07g065110.1, Solyc07g065260.2, Solyc07g065290.2, Solyc07g065310.2, Solyc07g065350.1, Solyc07g065700.2, Solyc07g065810.2, Solyc07g065940.1, Solyc07g066380.2, Solyc07g066500.1, Solyc07g066640.2, Solyc07g066670.2, Solyc08g005050.2, Solyc08g005180.1, Solyc08g005470.2, Solyc08g005480.2,
Solyc08g005960.1, Solyc08g006760.2, Solyc08g006840.2, Solyc08g006950.2, Solyc08g007190.2, Solyc08g007380.2, Solyc08g007400.2, Solyc08g007980.2, Solyc08g008190.2, Solyc08g008410.2, Solyc08g013850.1, Solyc08g013940.2, Solyc08g014060.2, Solyc08g014370.1, Solyc08g014560.1, Solyc08g016100.1, Solyc08g016120.1, Solyc08g016200.2, Solyc08g016430.1, Solyc08g021910.1, Solyc08g023440.2, Solyc08g023460.2, Solyc08g028780.1, Solyc08g029160.1, Solyc08g029220.1,
Solyc08g029390.1, Solyc08g036650.1, Solyc08g036660.2, Solyc08g041930.1, Solyc08g042000.2, Solyc08g047880.1, Solyc08g047900.1, Solyc08g047910.1, Solyc08g047970.1, Solyc08g048030.1, Solyc08g059760.2, Solyc08g060940.1, Solyc08g061100.2, Solyc08g061430.1, Solyc08g061660.1, Solyc08g061670.1, Solyc08g061690.1, Solyc08g062090.1, Solyc08g062900.1, Solyc08g062980.1, Solyc08g063010.2, Solyc08g063030.2, Solyc08g065410.1, Solyc08g065690.1, Solyc08g065840.2,
Solyc08g065860.2, Solyc08g065910.1, Solyc08g066170.2, Solyc08g066490.2, Solyc08g066600.2, Solyc08g067020.2, Solyc08g067080.1, Solyc08g067240.2, Solyc08g067400.1, Solyc08g067410.1, Solyc08g067630.2, Solyc08g067740.2, Solyc08g067810.2, Solyc08g067840.2, Solyc08g068080.2, Solyc08g068100.2, Solyc08g068290.2, Solyc08g068420.2, Solyc08g068710.1, Solyc08g068840.2, Solyc08g069180.2, Solyc08g074240.2, Solyc08g074650.2, Solyc08g075370.2, Solyc08g075800.1,
Solyc08g075830.2, Solyc08g075880.2, Solyc08g075930.2, Solyc08g075950.1, Solyc08g076000.2, Solyc08g076310.2, Solyc08g076380.1, Solyc08g076670.2, Solyc08g076730.2, Solyc08g076840.2, Solyc08g076980.2, Solyc08g077220.2, Solyc08g077490.1, Solyc08g077850.1, Solyc08g077930.2, Solyc08g078000.2, Solyc08g078140.2, Solyc08g078210.2, Solyc08g078440.2, Solyc08g078590.1, Solyc08g078600.2, Solyc08g078870.1, Solyc08g079630.2, Solyc08g080410.2, Solyc08g080500.2,
Solyc08g080570.2, Solyc08g080590.2, Solyc08g080880.1, Solyc08g080980.2, Solyc08g081000.2, Solyc08g081820.2, Solyc08g081930.2, Solyc08g082040.2, Solyc08g082180.2, Solyc08g082530.2, Solyc08g082610.2, Solyc08g082720.2, Solyc08g082730.2, Solyc08g082760.2, Solyc08g082980.2, Solyc08g083250.2, Solyc08g083280.2, Solyc08g083310.2, Solyc09g005150.1, Solyc09g005420.2, Solyc09g005560.2, Solyc09g005760.2, Solyc09g005900.2, Solyc09g007110.2, Solyc09g007390.2,
Solyc09g007670.2, Solyc09g008190.2, Solyc09g008340.2, Solyc09g008550.2, Solyc09g008560.2, Solyc09g008610.2, Solyc09g008950.1, Solyc09g009540.2, Solyc09g010670.2, Solyc09g011030.2, Solyc09g011060.2, Solyc09g011210.2, Solyc09g011330.1, Solyc09g011470.2, Solyc09g011580.2, Solyc09g011750.2, Solyc09g013080.2, Solyc09g014300.2, Solyc09g014310.2, Solyc09g014370.2, Solyc09g014650.1, Solyc09g014690.1, Solyc09g014700.1, Solyc09g014960.1, Solyc09g015020.1,
Solyc09g015070.2, Solyc09g015440.1, Solyc09g018130.1, Solyc09g018770.1, Solyc09g018970.1, Solyc09g020000.2, Solyc09g020020.1, Solyc09g020040.1, Solyc09g020150.2, Solyc09g025240.2, Solyc09g025250.2, Solyc09g031580.2, Solyc09g031710.1, Solyc09g037190.1, Solyc09g042210.1, Solyc09g042360.1, Solyc09g042400.1, Solyc09g042690.2, Solyc09g047870.2, Solyc09g055680.1, Solyc09g056280.1, Solyc09g057520.1, Solyc09g057880.2, Solyc09g059090.1, Solyc09g059260.2,
Solyc09g059340.1, Solyc09g059590.1, Solyc09g059630.1, Solyc09g060170.1, Solyc09g061440.2, Solyc09g061950.1, Solyc09g063070.2, Solyc09g064430.2, Solyc09g064840.2, Solyc09g064970.1, Solyc09g065070.1, Solyc09g065280.2, Solyc09g065510.2, Solyc09g065880.2, Solyc09g066200.1, Solyc09g066290.2, Solyc09g066330.1, Solyc09g066440.2, Solyc09g072630.2, Solyc09g072670.2, Solyc09g072690.1, Solyc09g072930.1, Solyc09g074300.1, Solyc09g074350.1, Solyc09g074460.1,
Solyc09g074520.2, Solyc09g074560.2, Solyc09g075010.2, Solyc09g075960.1, Solyc09g076030.2, Solyc09g082050.2, Solyc09g082420.1, Solyc09g082430.1, Solyc09g082470.2, Solyc09g082860.2, Solyc09g082880.1, Solyc09g083180.2, Solyc09g083250.2, Solyc09g084470.2, Solyc09g089560.2, Solyc09g089760.1, Solyc09g089870.2, Solyc09g089950.1, Solyc09g090010.2, Solyc09g090040.2, Solyc09g090420.2, Solyc09g090430.2, Solyc09g090520.2, Solyc09g090540.2, Solyc09g090880.1,
Solyc09g091190.2, Solyc09g091320.1, Solyc09g091330.1, Solyc09g091520.1, Solyc09g091610.2, Solyc09g091700.2, Solyc09g091720.1, Solyc09g091760.1, Solyc09g091830.2, Solyc09g092220.2, Solyc09g092350.1, Solyc09g092460.2, Solyc09g097830.2, Solyc09g098030.2, Solyc09g098050.2, Solyc09g098170.2, Solyc09g098620.1, Solyc10g005100.2, Solyc10g005550.1, Solyc10g005800.2, Solyc10g005900.2, Solyc10g006030.2, Solyc10g006240.2, Solyc10g006380.1, Solyc10g006530.2,
Solyc10g007370.1, Solyc10g007380.1, Solyc10g007670.2, Solyc10g007860.2, Solyc10g007880.2, Solyc10g007950.2, Solyc10g008470.2, Solyc10g008680.1, Solyc10g008790.2, Solyc10g008890.2, Solyc10g009020.2, Solyc10g009360.2, Solyc10g009410.1, Solyc10g011790.2, Solyc10g011810.2, Solyc10g011940.1, Solyc10g017500.1, Solyc10g017540.2, Solyc10g017610.1, Solyc10g017710.1, Solyc10g017800.1, Solyc10g018010.1, Solyc10g018380.1, Solyc10g018880.1, Solyc10g019020.1,
Solyc10g024290.1, Solyc10g044500.1, Solyc10g044640.1, Solyc10g044970.1, Solyc10g045340.1, Solyc10g045400.1, Solyc10g045480.1, Solyc10g045550.1, Solyc10g046920.1, Solyc10g047010.1, Solyc10g047030.1, Solyc10g047470.1, Solyc10g047650.1, Solyc10g047900.1, Solyc10g048010.1, Solyc10g049310.1, Solyc10g050400.1, Solyc10g050730.1, Solyc10g050760.1, Solyc10g050770.1, Solyc10g051180.1, Solyc10g052680.1, Solyc10g053910.1, Solyc10g053960.1, Solyc10g053980.1,
Solyc10g054280.1, Solyc10g054410.1, Solyc10g054970.1, Solyc10g054990.1, Solyc10g055050.1, Solyc10g055080.1, Solyc10g055210.1, Solyc10g055270.1, Solyc10g055340.1, Solyc10g055350.1, Solyc10g055660.1, Solyc10g055680.1, Solyc10g062160.1, Solyc10g074650.1, Solyc10g074960.1, Solyc10g075030.1, Solyc10g075080.1, Solyc10g076170.1, Solyc10g076470.1, Solyc10g076690.1, Solyc10g076730.1, Solyc10g077060.1, Solyc10g078260.1, Solyc10g078300.1, Solyc10g078310.1,
Solyc10g078480.1, Solyc10g078570.1, Solyc10g078610.1, Solyc10g078870.1, Solyc10g079000.1, Solyc10g079170.1, Solyc10g079450.1, Solyc10g079520.1, Solyc10g079670.1, Solyc10g080410.1, Solyc10g080480.1, Solyc10g080530.1, Solyc10g080620.1, Solyc10g080810.1, Solyc10g081010.1, Solyc10g081320.1, Solyc10g081340.1, Solyc10g081630.1, Solyc10g081690.1, Solyc10g083590.1, Solyc10g083850.1, Solyc10g083920.1, Solyc10g083930.1, Solyc10g084050.1, Solyc10g084420.1,
Solyc10g084510.1, Solyc10g084840.1, Solyc10g085710.1, Solyc10g085730.1, Solyc10g085950.1, Solyc10g086170.1, Solyc10g086340.1, Solyc10g086700.1, Solyc11g005270.1, Solyc11g005490.1, Solyc11g005700.1, Solyc11g006140.1, Solyc11g006270.1, Solyc11g006300.1, Solyc11g006310.1, Solyc11g006370.1, Solyc11g006500.1, Solyc11g006820.1, Solyc11g007190.1, Solyc11g007240.1, Solyc11g007620.1, Solyc11g007900.1, Solyc11g007930.1, Solyc11g008330.1, Solyc11g008440.1,
Solyc11g008500.1, Solyc11g008890.1, Solyc11g008990.1, Solyc11g010380.1, Solyc11g010890.1, Solyc11g011070.1, Solyc11g011180.1, Solyc11g011620.1, Solyc11g011770.1, Solyc11g011780.1, Solyc11g012980.1, Solyc11g013130.1, Solyc11g013190.1, Solyc11g013490.1, Solyc11g013510.1, Solyc11g013560.1, Solyc11g016990.1, Solyc11g017240.1, Solyc11g017450.1, Solyc11g018470.1, Solyc11g018640.1, Solyc11g018800.1, Solyc11g020070.1, Solyc11g020830.1, Solyc11g021340.1,
Solyc11g022510.1, Solyc11g022590.1, Solyc11g027820.1, Solyc11g030400.1, Solyc11g031950.1, Solyc11g039720.1, Solyc11g039880.1, Solyc11g040390.1, Solyc11g042700.1, Solyc11g042710.1, Solyc11g042740.1, Solyc11g044210.1, Solyc11g044870.1, Solyc11g044880.1, Solyc11g045370.1, Solyc11g045400.1, Solyc11g045600.1, Solyc11g050810.1, Solyc11g050880.1, Solyc11g051080.1, Solyc11g061750.1, Solyc11g062310.1, Solyc11g062400.1, Solyc11g062420.1, Solyc11g065130.1,
Solyc11g065230.1, Solyc11g065240.1, Solyc11g065370.1, Solyc11g065740.1, Solyc11g065820.1, Solyc11g065940.1, Solyc11g066080.1, Solyc11g066410.1, Solyc11g066530.1, Solyc11g066680.1, Solyc11g066690.1, Solyc11g067020.1, Solyc11g067190.1, Solyc11g068430.1, Solyc11g068560.1, Solyc11g068610.1, Solyc11g068770.1, Solyc11g068910.1, Solyc11g069300.1, Solyc11g069400.1, Solyc11g069480.1, Solyc11g069570.1, Solyc11g069790.1, Solyc11g069950.1, Solyc11g070040.1,
Solyc11g071410.1, Solyc11g071430.1, Solyc11g071700.1, Solyc11g071770.1, Solyc11g072030.1, Solyc11g072150.1, Solyc11g072220.1, Solyc11g072290.1, Solyc11g072410.1, Solyc11g072450.1, Solyc11g072470.1, Solyc11g072620.1, Solyc11g072670.1, Solyc11g073180.1, Solyc12g005230.1, Solyc12g005430.1, Solyc12g005550.1, Solyc12g005670.1, Solyc12g005790.1, Solyc12g006060.1, Solyc12g006350.1, Solyc12g006510.1, Solyc12g006800.1, Solyc12g006880.1, Solyc12g006890.1,
Solyc12g007110.1, Solyc12g007160.1, Solyc12g008490.1, Solyc12g008900.1, Solyc12g009060.1, Solyc12g009090.1, Solyc12g009140.1, Solyc12g009200.1, Solyc12g009360.1, Solyc12g009820.1, Solyc12g009860.1, Solyc12g009930.1, Solyc12g009980.1, Solyc12g010400.1, Solyc12g010570.1, Solyc12g010680.1, Solyc12g010700.1, Solyc12g010750.1, Solyc12g010990.1, Solyc12g011100.1, Solyc12g011290.1, Solyc12g013800.1, Solyc12g013820.1, Solyc12g014170.1, Solyc12g014460.1,
Solyc12g014550.1, Solyc12g014560.1, Solyc12g015680.1, Solyc12g015940.1, Solyc12g015990.1, Solyc12g016000.1, Solyc12g016120.1, Solyc12g016130.1, Solyc12g016160.1, Solyc12g017440.1, Solyc12g017700.1, Solyc12g019320.1, Solyc12g019480.1, Solyc12g019790.1, Solyc12g020050.1, Solyc12g026440.1, Solyc12g027700.1, Solyc12g033100.1, Solyc12g035440.1, Solyc12g035490.1, Solyc12g035680.1, Solyc12g035760.1, Solyc12g036230.1, Solyc12g036290.1, Solyc12g036790.1,
Solyc12g036910.1, Solyc12g038090.1, Solyc12g038330.1, Solyc12g038480.1, Solyc12g039080.1, Solyc12g040300.1, Solyc12g040550.1, Solyc12g040670.1, Solyc12g041890.1, Solyc12g042340.1, Solyc12g042800.1, Solyc12g042860.1, Solyc12g042890.1, Solyc12g042940.1, Solyc12g042950.1, Solyc12g044240.1, Solyc12g044430.1, Solyc12g044480.1, Solyc12g045020.1, Solyc12g049210.1, Solyc12g049430.1, Solyc12g049650.1, Solyc12g055810.1, Solyc12g056080.1, Solyc12g056420.1,
Solyc12g056600.2, Solyc12g056990.1, Solyc12g057130.1, Solyc12g057140.1, Solyc12g062230.1, Solyc12g062510.1, Solyc12g062520.1, Solyc12g062870.1, Solyc12g070120.1, Solyc12g070180.1, Solyc12g077490.1, Solyc12g087850.1, Solyc12g087970.1, Solyc12g088410.1, Solyc12g088500.1, Solyc12g088600.1, Solyc12g088650.1, Solyc12g088770.1, Solyc12g088950.1, Solyc12g089340.1, Solyc12g094400.1, Solyc12g095790.1, Solyc12g095920.1, Solyc12g095980.1, Solyc12g095990.1,
Solyc12g096410.1, Solyc12g096560.1, Solyc12g096630.1, Solyc12g096690.1, Solyc12g096880.1, Solyc12g098120.1, Solyc12g098400.1, Solyc12g098950.1, Solyc12g099370.1, Solyc12g099470.1, Solyc12g099960.1, Solyc12g100100.1, SP2G, SPDSYN, SQS1, SRK2C, SRN1, ST1, ST4.1, Suv, T12, TAO3, TBP1, TDR6, TFT1,
TIL', tm-2, TPP3, TRM19, WRKY41, YABBY1b, YABBY5a, ypt2
